Organism: Limosilactobacillus reuteri sub reuteri DSM 20016, genome GCF_000016825.1 (Bacilli); 2 of 6 orthologous groups of one pathway present.

- GlnA, Glutamine synthetase (COG0174; EC 6.3.1.2): LREU_RS06305 (WP_003668435.1, 447 aa)
  L-glutamate + NH4(+) + ATP = L-glutamine + ADP + phosphate + H(+)
- GltD, NADPH-dependent glutamate synthase small chain (COG0493; EC 1.4.1.13): LREU_RS06850 (WP_003668561.1, 413 aa)
  2 L-glutamate + NADP(+) = L-glutamine + 2-oxoglutarate + NADPH + H(+)
Not found in this genome: GdhA (COG0334), GltB1 (COG0067), GltB2 (COG0069), GltB3 (COG0070)

Pathway or system: Glutamine biosynthesis.
